Choline biosynthesis III

Organism: Panicum hallii ("FIL2")
Source: Plant Reactome R-PHA-1119276; GO: choline biosynthetic process (GO:0042425)

Inferred computationally, by protein orthology, from the curated rice pathway; names of forms and residue numbers follow that pathway's proteins.

Part of: Fatty acid and lipid metabolism

Steps in order:

1. phosphoryl-choline+CTP->CDP-choline+diphosphate
Reaction: ChoP + CTP → CDP-Cho + PPi
Takes place in: cytosol
Catalysed by: choline-phosphate cytidylyltransferase, choline-phosphate cytidylyltransferase activity (EC 2.7.7.15)
Where:
  ChoP = phosphocholine
  CDP-Cho = CDP-choline
  choline-phosphate cytidylyltransferase = any of GQ55_1G052800, GQ55_9G380400, GQ55_6G043000
Follows, from another pathway: Choline biosynthesis I
Leads to: step 2

2. CDP-choline+1,2-diacylglycerol->phosphatidylcholine+CMP
Reaction: DAG + CDP-Cho → PC + CMP
Takes place in: cytosol
Catalysed by: Diacylglycerol cholinephosphotransferase, diacylglycerol cholinephosphotransferase activity (EC 2.7.8.2)
Where:
  DAG = 1,2-diacyl-sn-glycerol
  PC = 1,2-diacyl-sn-glycero-3-phosphocholine
  CMP = cytidine 5'-monophosphate(2-)
  Diacylglycerol cholinephosphotransferase = any of Homologues of Diacylglycerol cholinephosphotransferase, GQ55_4G303300
  Homologues of Diacylglycerol cholinephosphotransferase = any of GQ55_1G013300, GQ55_2G270800
Leads to: step 3

3. phosphatidylcholine+H2O->choline+1,2-diacylglycerol-3-phosphate
Reaction: PC [cytosol] + H2O → PA [cytosol] + Cho [cytosol]
Catalysed by: phospholipase D [cytosol], D-type glycerophospholipase activity (EC 3.1.4.4)
Where:
  PA = phosphatidate(2-)
  Cho = choline
  phospholipase D = any of GQ55_2G340900, GQ55_4G090100, GQ55_3G127800, GQ55_9G639700, GQ55_9G453900, GQ55_2G067500, GQ55_2G258700, GQ55_9G423600, GQ55_5G495700

Members (15): GQ55_1G013300, GQ55_1G052800, GQ55_2G067500, GQ55_2G258700, GQ55_2G270800, GQ55_2G340900, GQ55_3G127800, GQ55_4G090100, GQ55_4G303300, GQ55_5G495700, GQ55_6G043000, GQ55_9G380400, GQ55_9G423600, GQ55_9G453900, GQ55_9G639700